# Nutrient uptake > metal homeostasis > iron > long-distance iron transport

Organism: Eucalyptus grandis
Source: MapMan bin assignment (PLAZA 5.0)

Nutrient uptake > metal homeostasis > iron > long-distance iron transport > ferric-citrate complex transporter (FRD) (4):
- LOC104454660 (protein DETOXIFICATION 43)
- LOC104421517 (protein DETOXIFICATION 42)
- LOC104454656 (protein DETOXIFICATION 43)
- LOC104445285 (protein DETOXIFICATION 42)

Nutrient uptake > metal homeostasis > iron > long-distance iron transport > ferric cation chelator protein (FPN) (4):
LOC104427512, LOC104427209, LOC104427612, LOC104427713

Nutrient uptake > metal homeostasis > iron > long-distance iron transport > metal chelator nicotianamine transporter (TCR) (5):
LOC104454105, LOC104448884, LOC104421723, LOC104418982, LOC104421722

Identifier: 25.4.2.5
Parent bin: Nutrient uptake > metal homeostasis > iron
Child terms with annotated genes: Nutrient uptake > metal homeostasis > iron > long-distance iron transport > ferric-citrate complex transporter (FRD) (4); Nutrient uptake > metal homeostasis > iron > long-distance iron transport > ferric cation chelator protein (FPN) (4); Nutrient uptake > metal homeostasis > iron > long-distance iron transport > metal chelator nicotianamine transporter (TCR) (5)
